Reactions with no subsystem in unclassified Prevotella (metagenomic species pangenome msp_1824) (part 2 of 2)
Subsystem of Gut microbiome atlas model msp_1824, a genome-scale metabolic model of unclassified Prevotella (metagenomic species pangenome msp_1824). It holds 404 reactions.

196. FACOAL150(ISO), EC 6.2.1.3
   ATP + CoA + H+ + fa3 => PPi + AMP + fa3coa  (cytosol)

197. isopentadecanoyl-1-acylglycerol-3-phosphate O-acyltransferase, EC 2.3.1.51
   fa3coa + 1-isopentadecanoyl-sn-glycerol 3-phosphate => CoA + 1,2-diisopentadecanoyl-sn-glycerol 3-phosphate  (cytosol)

198. FACOAL160(ISO), EC 6.2.1.3
   ATP + CoA + H+ + fa6 => PPi + AMP + fa6coa  (cytosol)

199. isohexadecanoyl-1-acylglycerol-3-phosphate O-acyltransferase, EC 2.3.1.51
   fa6coa + 1-isohexadecanoyl-sn-glycerol 3-phosphate => CoA + 1,2-diisohexadecanoyl-sn-glycerol 3-phosphate  (cytosol)

200. FACOAL170(anteiso), EC 6.2.1.3
   ATP + CoA + H+ + fa12 => PPi + AMP + fa12coa  (cytosol)

201. anteisoheptadecanoyl-1-acylglycerol-3-phosphate O-acyltransferase, EC 2.3.1.51
   fa12coa + 1-anteisoheptadecanoyl-sn-glycerol 3-phosphate => CoA + 1,2-dianteisoheptadecanoyl-sn-glycerol 3-phosphate  (cytosol)

202. FACOAL170(ISO), EC 6.2.1.3
   ATP + CoA + H+ + fa11 => PPi + AMP + fa11coa  (cytosol)

203. isoheptadecanoyl-1-acylglycerol-3-phosphate O-acyltransferase, EC 2.3.1.51
   fa11coa + 1-isoheptadecanoyl-sn-glycerol 3-phosphate => CoA + 1,2-diisoheptadecanoyl-sn-glycerol 3-phosphate  (cytosol)

204. Chloride:hydrogen-peroxide oxidoreductase, EC 1.11.1.10
   H2O2 + 2 Cl- + 2 RH <=> 2 H2O + 2 RCl  (cytosol)

205. chloride:hydrogen-peroxide oxidoreductase, EC 1.11.1.10
   H2O2 + Cl- + RH <=> 2 H2O + RCl  (cytosol)

206. rxn05778, EC 1.4.1.1, 1.4.1.2, 1.4.1.3, 1.4.1.4, 1.4.1.5, 1.4.1.7, 1.4.1.8, 1.4.1.9, 1.4.1.10, 1.4.1.12, 1.4.1.15, 1.4.1.19, 1.4.1.20
   NADH + NH3 + 2-Oxo acid => H2O + NAD + alpha-Amino acid  (cytosol)

207. rxn05779, EC 1.4.1.1, 1.4.1.2, 1.4.1.3, 1.4.1.4, 1.4.1.5, 1.4.1.7, 1.4.1.8, 1.4.1.9, 1.4.1.10, 1.4.1.12, 1.4.1.15, 1.4.1.19, 1.4.1.20
   NADPH + NH3 + 2-Oxo acid => H2O + NADP + alpha-Amino acid  (cytosol)

208. 3-Acylpyruvate acylhydrolase, EC 3.7.1.5
   H2O + 3-Acylpyruvate => Pyruvate + Carboxylic acid + H+  (cytosol)

209. Secondary_alcohol:NAD+ oxidoreductase, EC 1.1.1.1
   NADH + H+ + Ketone => NAD + Secondary alcohol  (cytosol)

210. Orthophosphoric-monoester phosphohydrolase (alkaline optimum), EC 3.1.3.1, 3.1.3.2
   H2O + Phosphate monoester => Phosphate + Alcohol + H+  (cytosol)

211. L-Histidinal:NAD+ oxidoreductase, EC 1.1.1.23
   2 NADH + H+ + L-Histidine => H2O + 2 NAD + L-Histidinal  (cytosol)

212. triacylglycerol acylhydrolase, EC 3.1.1.3, 3.1.1.34, 3.1.1.79
   H2O + Triglyceride => Carboxylic acid + H+ + 1,2-Diacyl-sn-glycerol  (cytosol)

213. 1,2-Diacyl-sn-glycerol acylhydrolase, EC 3.1.1.3
   H2O + 1,2-Diacyl-sn-glycerol => Carboxylic acid + H+ + 2-Glyceride  (cytosol)

214. acyl-[acyl-carrier-protein]:NAD+ oxidoreductase, EC 1.3.1.9
   NADH + H+ + trans-2,3-Dehydroacyl-[acyl-carrier protein] => NAD + Acyl-[acyl-carrier protein]  (cytosol)

215. Acyl-[acyl-carrier protein]:NADP+ oxidoreductase (A-specific), EC 1.3.1.10, 1.3.1.39
   NADPH + H+ + trans-2,3-Dehydroacyl-[acyl-carrier protein] => NADP + Acyl-[acyl-carrier protein]  (cytosol)

216. NADH:ubiquinone oxidoreductase, EC 1.6.5.3
   NADH + H+ + Q => NAD + QH2  (cytosol)

217. Polynucleotide 3'-phosphohydrolase, EC 3.1.3.32
   H2O + 3'-Phosphopolynucleotide => Phosphate + H+ + Polynucleotide  (cytosol)

218. Protein-tyrosine-phosphate phosphohydrolase, EC 3.1.3.48
   H2O + Protein tyrosine phosphate => Phosphate + H+ + Protein tyrosine  (cytosol)

219. ATP:protein-L-histidine N(pi)-phosphotransferase, EC 2.7.13.1
   ADP + H+ + Protein N-pros-phosphohistidine => ATP + Protein histidine  (cytosol)

220. UDPgalactose:beta-D-galactosyl-1,4-N-acetyl-D-glucosaminide, EC 2.4.1.87
   UDP-galactose + beta-D-Galactosyl-1,4-N-acetyl-D-glucosaminyl-R <=> UDP + alpha-D-Galactosyl-1,3-beta-D-galactosyl-1,4-N-acetyl-D- glucosaminyl-R  (cytosol)

221. rxn06285, EC 2.1.1.72
   S-Adenosyl-L-methionine + DNA adenine => S-Adenosyl-homocysteine + H+ + DNA 6-methylaminopurine  (cytosol)

222. tRNA-uridine uracilmutase, EC 5.4.99.12
   tRNA uridine => tRNA pseudouridine  (cytosol)

223. alpha-L-fucoside fucohydrolase, EC 3.2.1.51
   H2O + alpha-L-Fucoside => Alcohol + L-Fucose  (cytosol)

224. rxn06394, EC 3.2.1.18
   H2O + GM3 => Neu5Ac + LacCer  (cytosol)

225. tRNA-guanine:queuine tRNA-ribosyltransferase, EC 2.4.2.29
   Base Q + tRNA guanine => H+ + Guanine + tRNA queuine  (cytosol)

226. Monoamide of a dicarboxylic acid amidohydrolase, EC 3.5.1.3
   H2O + Monoamide of a dicarboxylic acid => NH3 + Dicarboxylate  (cytosol)

227. (S)-2-haloacid halidohydrolase, EC 3.8.1.2, 3.8.1.10
   H2O + (S)-2-Haloacid <=> 2 H+ + Halide + (R)-2-Hydroxyacid  (cytosol)

228. ATP:5'-dephosphopolynucleotide 5'-phosphotransferase, EC 2.7.1.78
   ATP + 5'-Dephospho-DNA => ADP + 5'-Phospho-DNA  (cytosol)

229. NADH:protein-disulfide oxidoreductase, EC 1.8.1.8
   NAD + Protein dithiol => NADH + H+ + Protein disulfide  (cytosol)

230. NADPH:protein-disulfide oxidoreductase, EC 1.8.1.8
   NADP + Protein dithiol <=> NADPH + H+ + Protein disulfide  (cytosol)

231. UDPglucose:poly(glycerol-phosphate) alpha-D-glucosyltransferase, EC 2.4.1.52
   UDP-glucose + (Glycerophosphate)n <=> UDP + alpha-D-Glucosylpoly(glycerol phosphate)  (cytosol)

232. GDP-L-fucose:beta-D-galactosyl-R 2-fucosyltransferase, EC 2.4.1.69
   GDP-L-fucose + beta-D-Galactosyl-R <=> GDP + alpha-L-Fucosyl-1,2-beta-D-galactosyl-R  (cytosol)

233. S-(2-Hydroxyacyl)glutathione hydrolase, EC 3.1.2.6
   H2O + S-(2-Hydroxyacyl)glutathione => GSH + 2-Hydroxy carboxylate  (cytosol)

234. Aminoacyl-tRNA aminoacylhydrolase, EC 3.1.1.29
   H2O + N-Substituted aminoacyl-tRNA => H+ + tRNA + N-Substituted amino acid  (cytosol)

235. Digalactosyl-diacylglycerol galactohydrolase, EC 3.2.1.22
   H2O + DGDG => Galactose + MGDG  (cytosol)

236. Biotin:apo-[acetyl-CoA:carbondioxide ligase (ADP-forming)] ligase, EC 6.3.4.15
   ATP + H+ + BIOT + Apo-[acetyl-CoA carboxylase] => PPi + AMP + Holo-[acetyl-CoA carboxylase]  (cytosol)

237. rxn06760, EC 3.2.1.18
   H2O + GD1a => Neu5Ac + GM1  (cytosol)

238. D-Galactosyl-N-acetyl-D-galactosaminyl-(N-acetylneuraminyl)-D-, EC 3.2.1.23
   H2O + GM1 => Galactose + GM2  (cytosol)

239. rxn06752, EC 3.2.1.18
   H2O + GM2 => Neu5Ac + GA2  (cytosol)

240. Formate acetyltransferase-glycine, EC 1.97.1.4
   S-Adenosyl-L-methionine + Dihydroflavodoxin + [Formate C-acetyltransferase]-glycine <=> L-Methionine + 5'-Deoxyadenosine + Flavodoxin semiquinone + [Formate C-acetyltransferase]-glycin-2-yl radical  (cytosol)

241. L-methionine:thioredoxin-disulfide S-oxidoreductase, EC 1.8.4.11, 1.8.4.13
   H2O + L-Methionine + trdox <=> trdrd + L-Methionine (S)-S-oxide  (cytosol)

242. APSPTi, EC 1.8.4.10
   APS + trdrd => AMP + Sulfite + trdox  (cytosol)

243. peptide-L-methionine:thioredoxin-disulfide S-oxidoreductase, EC 1.8.4.11
   H2O + trdox + Peptide-L-methionine <=> trdrd + Peptide-L-methionine (S)-S-oxide  (cytosol)

244. cysteine synthase (Thiosulfate), EC 4.2.99.8, 2.5.1.47, 2.5.1.49
   H2S2O3 + O-Acetyl-L-serine + trdrd => Acetate + Sulfite + L-Cysteine + trdox  (cytosol)

245. 2'-Deoxyribonucleoside diphosphate:oxidized-thioredoxin, EC 1.17.4.1
   trdrd + Ribonucleoside diphosphate => H2O + 2'-Deoxyribonucleoside diphosphate + trdox  (cytosol)

246. 2'-Deoxyribonucleoside triphosphate:oxydized-thioredoxin, EC 1.17.4.2
   Ribonucleoside triphosphate + trdrd => H2O + 2'-Deoxyribonucleoside triphosphate + trdox  (cytosol)

247. Cyanoglycoside glucohydrolase, EC 3.2.1.21
   H2O + Cyanoglycoside => D-Glucose + Cyanohydrin  (cytosol)

248. rxn06889, EC 1.1.1.1
   cis-3-Chloro-2-propene-1-ol => 2 H+ + cis-3-Chloroallyl aldehyde  (cytosol)

249. Formyl-L-methionyl peptide amidohydrolase, EC 3.5.1.88
   H2O + Formyl-L-methionyl peptide <=> Formate + H+ + Methionyl peptide  (cytosol)

250. rubredoxin:superoxide oxidoreductase, EC 1.15.1.2
   2 H+ + O2- + Reduced rubredoxin <=> H2O2 + Oxidized rubredoxin  (cytosol)

251. rxn07056, EC 3.5.1.1, 3.5.1.2, 3.5.1.3, 3.5.1.4, 3.5.1.5, 3.5.1.6, 3.5.1.12, 3.5.1.19, 3.5.1.20, 3.5.1.29, 3.5.1.30, 3.5.1.35, 3.5.1.38, 3.5.1.42, 3.5.1.43, 3.5.1.44
   H2O + Amide => NH3 + Carboxylic acid  (cytosol)

252. rxn07059, EC 3.5.3.5, 3.5.3.6, 3.5.3.9, 3.5.3.12, 3.5.3.13
   NH3 + Amide => H2O + H+ + Amidines  (cytosol)

253. 1-Phosphatidyl-1D-myo-inositol 3,4-bisphosphate 3-phosphohydrolase, EC 3.1.3.64
   H2O + 1-Phosphatidyl-1D-myo-inositol 3,4-bisphosphate => Phosphate + H+ + Phosphatidylinositol 4-phosphate  (cytosol)

254. protein N6-(octanoyl)lysine:sulfur sulfurtransferase, EC 2.8.1.8
   2 S-Adenosyl-L-methionine + 2 H2S + Protein N6-(octanoyl)lysine => 2 L-Methionine + 2 5'-Deoxyadenosine + Protein N6-(lipoyl)lysine  (cytosol)

255. rxn07846, EC 4.6.1.-
   2 GTP <=> 2 PPi + cdiGMP  (cytosol)

256. 3-oxoacyl-[acyl-carrier-protein] reductase (n-C12:1), EC 1.1.1.100
   NADPH + H+ + 3-oxo-cis-dodec-5-enoyl-[acyl-carrier protein] => NADP + (R)-3-hydroxy-cis-dodec-5-enoyl-[acyl-carrier protein]  (cytosol)

257. 3-oxoacyl-[acyl-carrier-protein] reductase (n-C14:1), EC 1.1.1.100
   NADPH + H+ + 3-oxo-cis-myristol-7-eoyl-[acyl-carrier protein] => NADP + (R)-3-hydroxy-cis-myristol-7-eoyl-[acyl-carrier protein]  (cytosol)

258. 3-oxoacyl-[acyl-carrier-protein] reductase (n-C16:1), EC 1.1.1.100
   NADPH + H+ + 3-oxo-cis-palm-9-eoyl-[acyl-carrier protein] => NADP + (R)-3-hydroxy-cis-palm-9-eoyl-[acyl-carrier protein]  (cytosol)

259. 3-oxoacyl-[acyl-carrier-protein] reductase (n-C18:0), EC 1.1.1.100
   NADPH + H+ + 3-Oxooctadecanoyl-[acyl-carrier protein] => NADP + R-3-Hydroxyoctadecanoyl-acyl-carrierprotein-  (cytosol)

260. 3-oxoacyl-[acyl-carrier-protein] reductase (n-C18:1), EC 1.1.1.100
   NADPH + H+ + 3-oxo-cis-vacc-11-enoyl-[acyl-carrier protein] => NADP + (R)-3-hydroxy-cis-vacc-11-enoyl-[acyl-carrier protein]  (cytosol)

261. 3-oxoacyl-[acyl-carrier-protein] reductase (n-C4:0), EC 1.1.1.100
   NADPH + H+ + Acetoacetyl-ACP => NADP + (R)-3-Hydroxyacyl-[acyl-carrier protein]  (cytosol)

262. Arbutin 6-phosphate glucohydrolase, EC 3.2.1.86
   H2O + Arbutin-6P => D-glucose-6-phosphate + Quinol  (cytosol)

263. 1-tetradecanoyl-sn-glycerol 3-phosphate O-acyltransferase (n-C12:0), EC 2.3.1.51
   Dodecanoyl-ACP + 1-dodecanoyl-sn-glycerol 3-phosphate => ACP + 1,2-didodecanoyl-sn-glycerol 3-phosphate  (cytosol)

264. 1-tetradec-7-enoyl-sn-glycerol 3-phosphate O-acyltransferase (n-C14:1), EC 2.3.1.51
   Tetradecenoyl-ACP + 1-tetradec-7-enoyl-sn-glycerol 3-phosphate <=> ACP + 1,2-ditetradec-7-enoyl-sn-glycerol 3-phosphate  (cytosol)

265. 1-octadec-7-enoyl-sn-glycerol 3-phosphate O-acyltransferase (n-C18:1), EC 2.3.1.51
   Octadecenoyl-ACP + 1-octadec-11-enoyl-sn-glycerol 3-phosphate <=> ACP + 1,2-dioctadec-11-enoyl-sn-glycerol 3-phosphate  (cytosol)

266. 1-tetradecanoyl-sn-glycerol 3-phosphate O-acyltransferase (n-C14:0), EC 2.3.1.51
   Myristoyl-ACP + 1-tetradecanoyl-sn-glycerol 3-phosphate => ACP + 1,2-ditetradecanoyl-sn-glycerol 3-phosphate  (cytosol)

267. 1-hexadecanoyl-sn-glycerol 3-phosphate O-acyltransferase (n-C16:0), EC 2.3.1.51
   Palmitoyl-ACP + 1-hexadecanoyl-sn-glycerol 3-phosphate => ACP + 1,2-dihexadecanoyl-sn-glycerol 3-phosphate  (cytosol)

268. diacylglycerol kinase (n-C12:0), EC 2.7.1.107
   ATP + 1,2-Diacyl-sn-glycerol didodecanoyl => ADP + 1,2-didodecanoyl-sn-glycerol 3-phosphate  (cytosol)

269. diacylglycerol kinase (n-C14:0), EC 2.7.1.107
   ATP + 1,2-Diacyl-sn-glycerol ditetradecanoyl => ADP + 1,2-ditetradecanoyl-sn-glycerol 3-phosphate  (cytosol)

270. diacylglycerol kinase (n-C14:1), EC 2.7.1.107
   ATP + 1,2-Diacyl-sn-glycerol ditetradec-7-enoyl => ADP + 1,2-ditetradec-7-enoyl-sn-glycerol 3-phosphate  (cytosol)

271. diacylglycerol kinase (n-C16:0), EC 2.7.1.107
   ATP + 1,2-Diacyl-sn-glycerol dihexadecanoyl => ADP + 1,2-dihexadecanoyl-sn-glycerol 3-phosphate  (cytosol)

272. diacylglycerol kinase (n-C16:1), EC 2.7.1.107
   ATP + 1,2-Diacyl-sn-glycerol dihexadec-9-enoyl => ADP + 1,2-dihexadec-9-enoyl-sn-glycerol 3-phosphate  (cytosol)

273. diacylglycerol kinase (n-C18:0), EC 2.7.1.107
   ATP + 1,2-Diacyl-sn-glycerol dioctadecanoyl => ADP + 1,2-dioctadecanoyl-sn-glycerol 3-phosphate  (cytosol)

274. diacylglycerol kinase (n-C18:1), EC 2.7.1.107
   ATP + 1,2-Diacyl-sn-glycerol dioctadec-11-enoyl => ADP + 1,2-dioctadec-11-enoyl-sn-glycerol 3-phosphate  (cytosol)

275. enoyl-[acyl-carrier-protein] reductase (NADH) (n-C12:1), EC 1.3.1.9
   NADH + H+ + trans-3-cis-5-dodecenoyl-[acyl-carrier protein] => NAD + cis-dodec-5-enoyl-[acyl-carrier protein]  (cytosol)

276. enoyl-[acyl-carrier-protein] reductase (NADPH) (n-C12:1), EC 1.3.1.10
   NADPH + H+ + trans-3-cis-5-dodecenoyl-[acyl-carrier protein] => NADP + cis-dodec-5-enoyl-[acyl-carrier protein]  (cytosol)

277. enoyl-[acyl-carrier-protein] reductase (NADH) (n-C14:1), EC 1.3.1.9
   NADH + H+ + trans-3-cis-7-myristoleoyl-[acyl-carrier protein] => NAD + Tetradecenoyl-ACP  (cytosol)

278. enoyl-[acyl-carrier-protein] reductase (NADPH) (n-C14:1), EC 1.3.1.10
   NADPH + H+ + trans-3-cis-7-myristoleoyl-[acyl-carrier protein] => NADP + Tetradecenoyl-ACP  (cytosol)

279. enoyl-[acyl-carrier-protein] reductase (NADH) (n-C16:1), EC 1.3.1.9
   NADH + H+ + trans-3-cis-9-palmitoleoyl-[acyl-carrier protein] => NAD + Hexadecenoyl-ACP  (cytosol)

280. 1-hexadec-7-enoyl-sn-glycerol 3-phosphate O-acyltransferase (n-C16:1), EC 2.3.1.51
   Hexadecenoyl-ACP + 1-hexadec-9-enoyl-sn-glycerol 3-phosphate => ACP + 1,2-dihexadec-9-enoyl-sn-glycerol 3-phosphate  (cytosol)

281. enoyl-[acyl-carrier-protein] reductase (NADPH) (n-C16:1), EC 1.3.1.10
   NADPH + H+ + trans-3-cis-9-palmitoleoyl-[acyl-carrier protein] => NADP + Hexadecenoyl-ACP  (cytosol)

282. enoyl-[acyl-carrier-protein] reductase (NADH) (n-C18:0), EC 1.3.1.9
   NADH + H+ + trans-octadec-2-enoyl-[acyl-carrier protein] => NAD + Octadecanoyl-ACP  (cytosol)

283. 1-octadecanoyl-sn-glycerol 3-phosphate O-acyltransferase (n-C18:0), EC 2.3.1.51
   Octadecanoyl-ACP + 1-octadecanoyl-sn-glycerol 3-phosphate => ACP + 1,2-dioctadecanoyl-sn-glycerol 3-phosphate  (cytosol)

284. enoyl-[acyl-carrier-protein] reductase (NADPH) (n-C18:0), EC 1.3.1.10
   NADPH + H+ + trans-octadec-2-enoyl-[acyl-carrier protein] => NADP + Octadecanoyl-ACP  (cytosol)

285. enoyl-[acyl-carrier-protein] reductase (NADH) (n-C18:1), EC 1.3.1.9
   NADH + H+ + trans-3-cis-11-vacceoyl-[acyl-carrier protein] => NAD + Octadecenoyl-ACP  (cytosol)

286. enoyl-[acyl-carrier-protein] reductase (NADPH) (n-C18:1), EC 1.3.1.10
   NADPH + H+ + trans-3-cis-11-vacceoyl-[acyl-carrier protein] => NADP + Octadecenoyl-ACP  (cytosol)

287. fatty-acid-CoA ligase (decanoate transport via vectoral Co-A coupling), EC 6.2.1.3
   ATP + CoA + H+ + Decanoate => PPi + AMP + Decanoyl-CoA  (cytosol)

288. fatty-acid-CoA ligase (dodecanoate transport via vectoral Co-A coupling), EC 6.2.1.3
   ATP + CoA + H+ + ddca => PPi + AMP + Lauroyl-CoA  (cytosol)

289. fatty-acid-CoA ligase (tetradecenoate transport via vectoral Co-A coupling), EC 6.2.1.3
   ATP + CoA + H+ + tetradecenoate => PPi + AMP + Tetradecenoyl-CoA  (cytosol)

290. fatty-acid-CoA ligase (hexadecenoate transport via vectoral Co-A coupling), EC 6.2.1.3
   ATP + CoA + H+ + hexadecenoate => PPi + AMP + Hexadecenoyl-CoA  (cytosol)

291. fatty-acid-CoA ligase (octadecanoate transport via vectoral Co-A coupling), EC 6.2.1.3
   ATP + CoA + H+ + ocdca => PPi + AMP + strcoa  (cytosol)

292. stearoyl-1-acylglycerol-3-phosphate O-acyltransferase, EC 2.3.1.51
   strcoa + 1-octadecanoyl-sn-glycerol 3-phosphate => CoA + 1,2-dioctadecanoyl-sn-glycerol 3-phosphate  (cytosol)

293. fatty-acid-CoA ligase (octadecenoate transport via vectoral Co-A coupling), EC 6.2.1.3
   ATP + CoA + H+ + octadecenoate => PPi + AMP + Octadecenoyl-CoA  (cytosol)

294. fatty-acid-CoA ligase (hexanoate transport via vectoral Co-A coupling), EC 6.2.1.3
   ATP + CoA + H+ + Hexanoate => PPi + AMP + Hexanoyl-CoA  (cytosol)

295. fatty-acid-CoA ligase (octanoate transport via vectoral Co-A coupling), EC 6.2.1.3
   ATP + CoA + H+ + octanoate => PPi + AMP + Octanoyl-CoA  (cytosol)

296. Glycerophosphodiester phosphodiesterase (Glycerophosphoserine), EC 3.1.4.46
   H2O + Glycerophosphoserine => L-Serine + Glycerol-3-phosphate  (cytosol)

297. Glycerophosphodiester phosphodiesterase (Glycerophosphoglycerol), EC 3.1.4.46
   H2O + Glycerophosphoglycerol => Glycerol-3-phosphate + Glycerol  (cytosol)

298. Lysyl-tRNA synthetase, EC 6.1.1.6
   ATP + L-Lysine + H+ + tRNA(Lys) => PPi + AMP + L-Lysine-tRNA (Lys)  (cytosol)

299. murein L,D-carboxypeptidase (murein5px4p) (periplasm), EC 3.4.17.13
   H2O + two disacharide linked murein units, pentapeptide crosslinked tetrapeptide (A2pm->D-ala) (middle of chain) <=> Ala-Ala + two disacharide linked murein units, tripeptide crosslinked tetrapeptide (A2pm->D-ala) (middle of chain)  (cytosol)

300. murein L,D-carboxypeptidase (murein5p5p) (periplasm), EC 3.4.17.13
   H2O + two linked disacharide pentapeptide murein units (uncrosslinked, middle of chain) <=> Ala-Ala + two linked disacharide pentapeptide and tripeptide murein units (uncrosslinked, middle of chain)  (cytosol)

301. 5'-nucleotidase (dIMP), EC 3.1.3.5
   H2O + dIMP => Phosphate + H+ + Deoxyinosine  (cytosol)

302. Nucleoside triphosphate tripolyhydrolase, EC 3.1.5.1
   H2O + GTP => H+ + Guanosine + Triphosphate  (cytosol)

303. phosphoadenylyl-sulfate reductase (glutaredoxin), EC 1.8.4.8
   3-phosphoadenylylsulfate + glutaredoxin (reduced) => Adenosine 3-5-bisphosphate + Sulfite + glutaredoxin (oxidized)  (cytosol)

304. Adenosine 3',5'-bisphosphate 3'(2')-phosphohydrolase, EC 3.1.3.7
   H2O + Adenosine 3-5-bisphosphate => Phosphate + AMP + H+  (cytosol)

305. polyphosphate kinase, EC 2.7.4.1
   ATP + Phosphate + H+ <=> ADP + PPi  (cytosol)

306. UDP-N-acetyl-D-glucosamine pyrophosphohydrolase (periplasm), EC 3.6.1.45
   H2O + UDP-N-acetylglucosamine => UMP + N-Acetyl-D-glucosamine1-phosphate  (cytosol)

307. N-acetyl-D-glucosamine 1-phosphatase (periplasm), EC 3.1.3.10
   H2O + N-Acetyl-D-glucosamine1-phosphate => Phosphate + H+ + N-Acetyl-D-glucosamine  (cytosol)

308. ATP:N-acetyl-D-glucosamine 1-phosphotransferase, EC 2.7.1.162
   ATP + N-Acetyl-D-glucosamine <=> ADP + N-Acetyl-D-glucosamine1-phosphate  (cytosol)

309. UDPgalactose pyrophosphohydrolase, EC 3.6.1.45
   H2O + UDP-galactose => UMP + D-Galactose 1-phosphate  (cytosol)

310. D-galactose 1-phosphatase, EC 3.1.3.10
   H2O + D-Galactose 1-phosphate => Phosphate + H+ + Galactose  (cytosol)

311. UDP-D-glucuronate pyrophosphohydrolase (periplasm), EC 3.6.1.45
   H2O + UDPglucuronate => UMP + D-Glucuronate 1-phosphate  (cytosol)

312. L-sorbitol dehydrogenase (L-sorbose-producing), EC 1.1.1.14
   NADH + H+ + L-Sorbose => NAD + D-Gulitol  (cytosol)

313. 1,4-alpha-glucan branching enzyme, EC 2.4.1.18
   Amylose <=> Glycogen  (cytosol)

314. cpd00155 phosphorylase, EC 2.4.1.1
   Phosphate + H+ + Glycogen <=> Glucose-1-phosphate + glycogen(n-1)  (cytosol)

315. glycogen phosphorylase, EC 2.4.1.1
   Phosphate + H+ + branching glycogen <=> Glucose-1-phosphate + glycogen(n-1)branch  (cytosol)

316. glycogen synthase (ADPGlc), EC 2.4.1.21
   ADPglucose + glycogen(n-1) <=> ADP + Glycogen  (cytosol)

317. 1,4-alpha-glucan branching enzyme (glycogen -> bglycogen), EC 2.4.1.18
   Glycogen <=> branching glycogen  (cytosol)

318. glycogen synthase (UDPGlc), EC 2.4.1.11
   UDP-glucose + glycogen(n-1) <=> UDP + Glycogen  (cytosol)

319. glutamate-5-semialdehyde dehydrogenase, EC 1.2.1.41
   NADH + L-Glutamyl 5-phosphate <=> NAD + Phosphate + L-Glutamate5-semialdehyde  (cytosol)

320. fatty-acid--CoA ligase (n-C26:0), peroxisomal, EC 6.2.1.3
   ATP + CoA + H+ + hexacosanoate => PPi + AMP + Hexacosanoyl-CoA  (cytosol)

321. fatty-acid--CoA ligase (n-C24:0), peroxisomal, EC 6.2.1.3
   ATP + CoA + H+ + tetracosanoate => PPi + AMP + Lignoceroyl-CoA  (cytosol)

322. fatty-acid--CoA ligase (octadecynoate), EC 6.2.1.3
   ATP + CoA + H+ + octadecynoate => PPi + AMP + Octadecynoyl-CoA  (cytosol)

323. Glycolipid 1,3-alpha-D-mannosyltransferase, Golgi apparatus, EC 2.4.1.132
   GDP-mannose + Man-beta1->4GlcNAc-beta1->4GlcNAc-PP-Dol <=> GDP + alpha-D-mannosyl-beta-D-mannosyl-diacylchitobiosyldiphosphodolichol  (cytosol)

324. 4-amino-5-hydroxymethyl-2-methylpyrimidine synthetase
   AIR => Phosphate + Glycolaldehyde + Toxopyrimidine  (cytosol)

325. cytosine 5-methyltransferase, EC 2.1.1.37
   S-Adenosyl-L-methionine + Cytosine => S-Adenosyl-homocysteine + H+ + 5-Methylcytosine  (cytosol)

326. dihydroxy-acid dehydratase (2,3-dihydroxy-3-methylpentanoate), EC 4.2.1.9
   2,3-Dihydroxy-3-methylvalerate => H2O + (R)-2-Oxo-3-methylpentanoate  (cytosol)

327. Spermidine acetyltransferase (spermine), EC 2.3.1.57
   2 Acetyl-CoA + Spermine => 2 CoA + 2 H+ + N1,N12-Diacetylspermine  (cytosol)

328. alpha-amylase, EC 3.2.1.1
   Starch <=> Dextrin  (cytosol)

329. alpha-N-arabinofuranosidase, EC 3.2.1.55
   2 H2O + Arabinan <=> 3 L-Arabinose  (cytosol)

330. 3-phytase, EC 3.1.3.8
   H2O + Phytate => Phosphate + H+ + Inositol 1,3,4,5,6-pentakisphosphate  (cytosol)

331. Salicin 6-phosphate glucohydrolase, EC 3.2.1.86
   H2O + Salicin-6P => D-glucose-6-phosphate + Saligenin  (cytosol)

332. fatty-acid--CoA ligase (Iso-C16:1), EC 6.2.1.3
   ATP + CoA + Fatty acid (Iso-C16:1) => PPi + AMP + Iso-C16:1 CoA  (cytosol)

333. fatty-acid--CoA ligase (anteiso-C17:1), EC 6.2.1.3
   ATP + CoA + Fatty acid (Anteiso-C17:1) => PPi + AMP + Anteiso-C17:1 CoA  (cytosol)

334. fatty-acid--CoA ligase (Iso-C17:1), EC 6.2.1.3
   ATP + CoA + Fatty acid (Iso-C17:1) => PPi + AMP + Iso-C17:1 CoA  (cytosol)

335. dCMP deaminase (CMP), EC 3.5.4.12
   H2O + CMP + H+ => NH3 + UMP  (cytosol)

336. NAD kinase (GTP), EC 2.7.1.23
   NAD + GTP => NADP + GDP  (cytosol)

337. NAD kinase (dGTP), EC 2.7.1.23
   NAD + dGTP => NADP + dGDP  (cytosol)

338. NAD kinase (dTTP), EC 2.7.1.23
   NAD + TTP => NADP + dTDP  (cytosol)

339. cob(I)alamin adenosyltransferase, EC 2.5.1.17
   H2O + ATP + Cbl <=> Phosphate + PPi + Calomide  (cytosol)

340. Phosphatidylglycerol phosphate phosphatase (Ecoli), EC 3.1.3.27
   H2O + Phosphatidylglycerophosphate => Phosphate + H+ + Phospatidylglycerol (Ecoli)  (cytosol)

341. CDP-glycerol:poly(glycerophosphate) glycerophosphotransferase, EC 2.7.8.12
   45 CDPglycerol + N-Acetyl-beta-D-mannosaminyl-1,4-N-acetyl-D- glucosaminyldiphosphoundecaprenol => 45 CMP + Prenol-45n teichoic acid  (cytosol)

342. Poly(glycerol-phosphate) alpha-glucosyltransferase, EC 2.4.1.52
   45 UDP-glucose + Prenol-45n teichoic acid => 45 UDP + Prenol-45n teichoic acid-glucose substituted  (cytosol)

343. palmitoyl-1-acylglycerol-3-phosphate O-acyltransferase, EC 2.3.1.51
   Palmitoyl-CoA + 1-hexadecanoyl-sn-glycerol 3-phosphate => CoA + 1,2-dihexadecanoyl-sn-glycerol 3-phosphate  (cytosol)

344. myristoyl-1-acylglycerol-3-phosphate O-acyltransferase, EC 2.3.1.51
   Myristoyl-CoA + 1-tetradecanoyl-sn-glycerol 3-phosphate => CoA + 1,2-ditetradecanoyl-sn-glycerol 3-phosphate  (cytosol)

345. isoheptadecanoyl-phosphatidylserine decarboxylase, EC 4.1.1.65
   CO2 + Diisoheptadecanoylphosphatidylethanolamine => 2 H+ + Diisoheptadecanoylphosphatidylserine  (cytosol)

346. anteisoheptadecanoyl-phosphatidylserine decarboxylase, EC 4.1.1.65
   CO2 + Dianteisoheptadecanoylphosphatidylethanolamine => 2 H+ + Dianteisoheptadecanoylphosphatidylserine  (cytosol)

347. isotetradecanoyl-phosphatidylserine decarboxylase, EC 4.1.1.65
   CO2 + Diisotetradecanoylphosphatidylethanolamine => 2 H+ + Diisotetradecanoylphosphatidylserine  (cytosol)

348. isopentadecanoyl-phosphatidylserine decarboxylase, EC 4.1.1.65
   CO2 + Diisopentadecanoylphosphatidylethanolamine => 2 H+ + Diisopentadecanoylphosphatidylserine  (cytosol)

349. anteisopentadecanoyl-phosphatidylserine decarboxylase, EC 4.1.1.65
   CO2 + Dianteisopentadecanoylphosphatidylethanolamine => 2 H+ + Dianteisopentadecanoylphosphatidylserine  (cytosol)

350. isohexadecanoyl-phosphatidylserine decarboxylase, EC 4.1.1.65
   CO2 + Diisohexadecanoylphosphatidylethanolamine => 2 H+ + Diisohexadecanoylphosphatidylserine  (cytosol)

351. isoheptadecanoyl-Diacylglycerol kinase, EC 2.7.1.107
   ATP + 1,2-Diisoheptadecanoyl-sn-glycerol => ADP + 1,2-diisoheptadecanoyl-sn-glycerol 3-phosphate  (cytosol)

352. anteisoheptadecanoyl-Diacylglycerol kinase, EC 2.7.1.107
   ATP + 1,2-Dianteisoheptadecanoyl-sn-glycerol => ADP + 1,2-dianteisoheptadecanoyl-sn-glycerol 3-phosphate  (cytosol)

353. isotetradecanoyl-Diacylglycerol kinase, EC 2.7.1.107
   ATP + 1,2-Diisotetradecanoyl-sn-glycerol => ADP + 1,2-diisotetradecanoyl-sn-glycerol 3-phosphate  (cytosol)

354. isopentadecanoyl-Diacylglycerol kinase, EC 2.7.1.107
   ATP + 1,2-Diisopentadecanoyl-sn-glycerol => ADP + 1,2-diisopentadecanoyl-sn-glycerol 3-phosphate  (cytosol)

355. anteisopentadecanoyl-Diacylglycerol kinase, EC 2.7.1.107
   ATP + 1,2-Dianteisopentadecanoyl-sn-glycerol => ADP + 1,2-dianteisopentadecanoyl-sn-glycerol 3-phosphate  (cytosol)

356. isohexadecanoyl-Diacylglycerol kinase, EC 2.7.1.107
   ATP + 1,2-Diisohexadecanoyl-sn-glycerol => ADP + 1,2-diisohexadecanoyl-sn-glycerol 3-phosphate  (cytosol)

357. palmitoyl-lipoteichoic acid synthesis (n=24), linked, unsubstituted, EC 2.7.8.12
   24 CDPglycerol + Diglucosyl-1,2 dipalmitoylglycerol => 24 CMP + Palmitoyllipoteichoic acid (n=24), linked, unsubstituted  (cytosol)

358. palmitoyl-lipoteichoic acid synthesis (n=24), linked, glucose substituted, EC 2.4.1.52
   24 UDP-glucose + Palmitoyllipoteichoic acid (n=24), linked, unsubstituted => 24 UDP + Palmitoyllipoteichoic acid (n=24), linked, glucose substituted  (cytosol)

359. myristoyl-lipoteichoic acid synthesis (n=24), linked, unsubstituted, EC 2.7.8.12
   24 CDPglycerol + Diglucosyl-1,2 dimyristoylglycerol => 24 CMP + Myristoyllipoteichoic acid (n=24), linked, unsubstituted  (cytosol)

360. myristoyl-lipoteichoic acid synthesis (n=24), linked, glucose substituted, EC 2.4.1.52
   24 UDP-glucose + Myristoyllipoteichoic acid (n=24), linked, unsubstituted => 24 UDP + Myristoyllipoteichoic acid (n=24), linked, glucose substituted  (cytosol)

361. stearoyl-lipoteichoic acid synthesis (n=24), linked, unsubstituted, EC 2.7.8.12
   24 CDPglycerol + Diglucosyl-1,2 distearoylglycerol => 24 CMP + Stearoyllipoteichoic acid (n=24), linked, unsubstituted  (cytosol)

362. stearoyl-lipoteichoic acid synthesis (n=24), linked, glucose substituted, EC 2.4.1.52
   24 UDP-glucose + Stearoyllipoteichoic acid (n=24), linked, unsubstituted => 24 UDP + Stearoyllipoteichoic acid (n=24), linked, glucose substituted  (cytosol)

363. isoheptadecanoyl-lipoteichoic acid synthesis (n=24), linked, unsubstituted, EC 2.7.8.12
   24 CDPglycerol + Diglucosyl-1,2 diisoheptadecanoylglycerol => 24 CMP + Isoheptadecanoyllipoteichoic acid (n=24), linked, unsubstituted  (cytosol)

364. isoheptadecanoyl-lipoteichoic acid synthesis (n=24), linked, glucose substituted, EC 2.4.1.52
   24 UDP-glucose + Isoheptadecanoyllipoteichoic acid (n=24), linked, unsubstituted => 24 UDP + Isoheptadecanoyllipoteichoic acid (n=24), linked, glucose substituted  (cytosol)

365. anteisoheptadecanoyl-lipoteichoic acid synthesis (n=24), linked, unsubstituted, EC 2.7.8.12
   24 CDPglycerol + Diglucosyl-1,2 dianteisoheptadecanoylglycerol => 24 CMP + Anteisoheptadecanoyllipoteichoic acid (n=24), linked, unsubstituted  (cytosol)

366. anteisoheptadecanoyl-lipoteichoic acid synthesis (n=24), linked, glucose substituted, EC 2.4.1.52
   24 UDP-glucose + Anteisoheptadecanoyllipoteichoic acid (n=24), linked, unsubstituted => 24 UDP + Anteisoheptadecanoyllipoteichoic acid (n=24), linked, glucose substituted  (cytosol)

367. isotetradecanoyl-lipoteichoic acid synthesis (n=24), linked, unsubstituted, EC 2.7.8.12
   24 CDPglycerol + Diglucosyl-1,2 diisotetradecanoylglycerol => 24 CMP + Isotetradecanoyllipoteichoic acid (n=24), linked, unsubstituted  (cytosol)

368. isotetradecanoyl-lipoteichoic acid synthesis (n=24), linked, glucose substituted, EC 2.4.1.52
   24 UDP-glucose + Isotetradecanoyllipoteichoic acid (n=24), linked, unsubstituted => 24 UDP + Isotetradecanoyllipoteichoic acid (n=24), linked, glucose substituted  (cytosol)

369. isopentadecanoyl-lipoteichoic acid synthesis (n=24), linked, unsubstituted, EC 2.7.8.12
   24 CDPglycerol + Diglucosyl-1,2 diisopentadecanoylglycerol => 24 CMP + Isopentadecanoyllipoteichoic acid (n=24), linked, unsubstituted  (cytosol)

370. isopentadecanoyl-lipoteichoic acid synthesis (n=24), linked, glucose substituted, EC 2.4.1.52
   24 UDP-glucose + Isopentadecanoyllipoteichoic acid (n=24), linked, unsubstituted => 24 UDP + Isopentadecanoyllipoteichoic acid (n=24), linked, glucose substituted  (cytosol)

371. anteisopentadecanoyl-lipoteichoic acid synthesis (n=24), linked, unsubstituted, EC 2.7.8.12
   24 CDPglycerol + Diglucosyl-1,2 dianteisopentadecanoylglycerol => 24 CMP + Anteisopentadecanoyllipoteichoic acid (n=24), linked, unsubstituted  (cytosol)

372. anteisopentadecanoyl-lipoteichoic acid synthesis (n=24), linked, glucose substituted, EC 2.4.1.52
   24 UDP-glucose + Anteisopentadecanoyllipoteichoic acid (n=24), linked, unsubstituted => 24 UDP + Anteisopentadecanoyllipoteichoic acid (n=24), linked, glucose substituted  (cytosol)

373. isohexadecanoyl-lipoteichoic acid synthesis (n=24), linked, unsubstituted, EC 2.7.8.12
   24 CDPglycerol + Diglucosyl-1,2 diisohexadecanoylglycerol => 24 CMP + Isohexadecanoyllipoteichoic acid (n=24), linked, unsubstituted  (cytosol)

374. isohexadecanoyl-lipoteichoic acid synthesis (n=24), linked, glucose substituted, EC 2.4.1.52
   24 UDP-glucose + Isohexadecanoyllipoteichoic acid (n=24), linked, unsubstituted => 24 UDP + Isohexadecanoyllipoteichoic acid (n=24), linked, glucose substituted  (cytosol)

375. fatty-acid--CoA ligase (Iso-C14:0), EC 6.2.1.3
   ATP + CoA + H+ + fa1 => PPi + AMP + Iso-C14:0 CoA  (cytosol)

376. fatty-acid--CoA ligase (anteiso-C15:0), EC 6.2.1.3
   ATP + CoA + H+ + fa4 => PPi + AMP + Anteiso-C15:0 CoA  (cytosol)

377. fatty-acid--CoA ligase (Iso-C15:0), EC 6.2.1.3
   ATP + CoA + H+ + fa3 => PPi + AMP + Iso-C15:0 CoA  (cytosol)

378. fatty-acid--CoA ligase (Iso-C16:0), EC 6.2.1.3
   ATP + CoA + H+ + fa6 => PPi + AMP + Iso-C16:0 CoA  (cytosol)

379. fatty-acid--CoA ligase (anteiso-C17:0), EC 6.2.1.3
   ATP + CoA + H+ + fa12 => PPi + AMP + Anteiso-C17:0 CoA  (cytosol)

380. fatty-acid--CoA ligase (Iso-C17:0), EC 6.2.1.3
   ATP + CoA + H+ + fa11 => PPi + AMP + Iso-C17:0 CoA  (cytosol)

381. S-Adenosyl-L-methionine:tRNA (guanine-N1-)-methyltransferase, EC 2.1.1.31
   S-Adenosyl-L-methionine + tRNA guanine => S-Adenosyl-homocysteine + H+ + tRNA containing N1-methylguanine  (cytosol)

382. S-Adenosyl-L-methionine:tRNA (guanine-N7-)-methyltransferase, EC 2.1.1.33
   S-Adenosyl-L-methionine + tRNA guanine => S-Adenosyl-homocysteine + tRNA containing N7-methylguanine  (cytosol)

383. S-Adenosyl-L-methionine:tRNA (guanosine-2'-O-)-methyltransferase, EC 2.1.1.34
   S-Adenosyl-L-methionine + tRNA guanine => S-Adenosyl-homocysteine + H+ + tRNA containing 2'-O-methylguanosine  (cytosol)

384. 4-(phosphonooxy)threonine:NAD oxidoreductase, EC 1.1.1.262
   NAD + 4-(Phosphonooxy)-threonine <=> NADH + CO2 + 3-Amino-2-oxopropyl phosphate  (cytosol)

385. ferrochelatase
   Fe2+ + Protoporphyrin <=> Heme + 2 H+  (cytosol)

386. adenine phosphoribosyltransferase, EC 2.4.2.7
   PPi + AICAR <=> PRPP + C04051  (cytosol)

387. Gly-Cys aminopeptidase, EC 3.4.11.2
   H2O + Gly-Cys => Glycine + L-Cysteine  (cytosol)

388. Gly-Leu aminopeptidase, EC 3.4.11.2
   H2O + Gly-Leu => Glycine + L-Leucine  (cytosol)

389. Gly-Phe aminopeptidase, EC 3.4.11.2
   H2O + Gly-Phe => Glycine + L-Phenylalanine  (cytosol)

390. Gly-Try aminopeptidase, EC 3.4.11.2
   H2O + Gly-Tyr => Glycine + L-Tyrosine  (cytosol)

391. 3-Hydroxybutyryl-CoA-hydratase
   H2O + Crotonyl-CoA <=> 3-Hydroxybutyryl-CoA  (cytosol)

392. 3-Hydroxybutyryl-CoA-reductase
   NAD + 3-Hydroxybutyryl-CoA <=> NADH + H+ + Acetoacetyl-CoA  (cytosol)

393. Spermidine dehydrogenase
   4-Aminobutanal + 1,3-Propanediamine + FADH2 => H2O + FAD + Spermidine  (cytosol)

394. Spermidine acetyltransferase (N8), EC 2.3.1.57
   Acetyl-CoA + Spermidine => CoA + H+ + N8-Acetylspermidine  (cytosol)

395. Peptidoglycan subunit synthesis
   2 Undecaprenyl-diphospho-N-acetylmuramoyl--N-acetylglucosamine-L-ala-D-glu-meso-2-6-diaminopimeloyl-D-ala-D-ala => 2 H+ + 2 Bactoprenyl diphosphate + two linked disacharide pentapeptide murein units (uncrosslinked, middle of chain)  (cytosol)

396. ATP:N-acetyl-D-hexosamine 1-phosphotransferase, EC 2.7.1.162
   ATP + N-Acetyl-D-hexosamine <=> ADP + N-Acetyl-alpha-D-hexosamine 1-phosphate  (cytosol)

397. [enzyme]-S-sulfanylcysteine:tRNA-uridine sulfurtransferase(ATP-hydrolysing), EC 2.8.1.4
   ATP + tRNA uridine + C15812 <=> PPi + AMP + C15811 + tRNA containing s2U  (cytosol)

398. acetyl-CoA:phosphinothricin N-acetyltransferase, EC 2.3.1.183
   Acetyl-CoA + Phosphinothricin <=> CoA + N-Acetylphinothricin  (cytosol)

399. 10-Formyltetrahydrofolate:L-glutamate ligase (ADP-forming), EC 6.3.2.12, 6.3.2.17
   ATP + L-Glutamate + 10-Formyltetrahydrofolate => ADP + Phosphate + H+ + 10-Formyl-THF-L-glutamate  (cytosol)

400. 10-Formyltetrahydrofolyl L-glutamate:L-glutamate gamma-ligase, EC 6.3.2.17
   ATP + L-Glutamate + 10-Formyl-THF-L-glutamate => ADP + Phosphate + H+ + 10-Formyl-THF-polyglutamate  (cytosol)

401. 4-Hydroxy-L-glutamate:2-oxoglutarate aminotransferase, EC 2.6.1.23, 2.6.1.1
   2-Oxoglutarate + 4-Hydroxy-L-glutamate <=> L-Glutamate + 4-Hydroxy-2-oxoglutarate  (cytosol)

402. Reduced ferredoxin:H+ oxidoreductase, EC 1.12.7.2
   2 Oxidizedferredoxin + H2 => 2 H+ + 2 Reducedferredoxin  (cytosol)

403. 2-oxoglutarate synthase (rev), EC 1.2.7.3
   CO2 + H+ + Succinyl-CoA + Reducedferredoxin <=> CoA + 2-Oxoglutarate + Oxidizedferredoxin  (cytosol)

404. rxn11732, EC 1.1.1.95
   NADH + 2-Oxoglutarate + H+ => NAD + 2-Hydroxyglutarate  (cytosol)